# Peptidoglycan biosynthesis - Cryobacterium sp. LW097
KEGG pathway cry00550
Organism: Cryobacterium sp. LW097 (Prokaryotes > Bacteria > Actinomycetota > Cryobacterium)
The steps and any description are KEGG's general ones. This genome's genes are matched to them by orthology.
Class: Metabolism > Glycan biosynthesis and metabolism

[Reactions]
  UDP-N-acetyl-alpha-D-glucosamine => UDP-N-acetyl-3-(1-carboxyvinyl)-D-glucosamine. Phosphoenolpyruvate + UDP-N-acetyl-alpha-D-glucosamine <=> UDP-N-acetyl-3-(1-carboxyvinyl)-D-glucosamine + Orthophosphate (R00660, EC 2.5.1.7). Catalysed by UDP-N-acetylglucosamine 1-carboxyvinyltransferase: murA (B7495_10435).
  UDP-N-acetyl-3-(1-carboxyvinyl)-D-glucosamine => UDP-N-acetylmuramate. UDP-N-acetylmuramate + NAD+ <=> UDP-N-acetyl-3-(1-carboxyvinyl)-D-glucosamine + NADH + H+ (R03191, EC 1.3.1.98). Catalysed by UDP-N-acetylmuramate dehydrogenase: B7495_01395.
  UDP-N-acetylmuramate => UDP-N-acetylmuramoyl-L-alanine. ATP + UDP-N-acetylmuramate + L-Alanine <=> ADP + Orthophosphate + UDP-N-acetylmuramoyl-L-alanine (R03193, EC 6.3.2.8). Catalysed by UDP-N-acetylmuramate--alanine ligase: murC (B7495_07715).
  UDP-N-acetylmuramoyl-L-alanine => UDP-N-acetylmuramoyl-L-alanyl-D-glutamate. ATP + UDP-N-acetylmuramoyl-L-alanine + D-Glutamate <=> ADP + Orthophosphate + UDP-N-acetylmuramoyl-L-alanyl-D-glutamate (R02783, EC 6.3.2.9). Catalysed by UDP-N-acetylmuramoylalanine--D-glutamate ligase: B7495_07700.
  UDP-N-acetylmuramoyl-L-alanyl-gamma-D-glutamyl-L-lysine + D-Alanyl-D-alanine => UDPMurNAc(oyl-L-Ala-D-gamma-Glu-L-Lys-D-Ala-D-Ala). ATP + UDP-N-acetylmuramoyl-L-alanyl-gamma-D-glutamyl-L-lysine + D-Alanyl-D-alanine <=> ADP + Orthophosphate + UDPMurNAc(oyl-L-Ala-D-gamma-Glu-L-Lys-D-Ala-D-Ala) (R04573, EC 6.3.2.10). Catalysed by UDP-N-acetylmuramoyl-tripeptide--D-alanyl-D-alanine ligase: B7495_07690.
  UDPMurNAc(oyl-L-Ala-D-gamma-Glu-L-Lys-D-Ala-D-Ala) + di-trans,poly-cis-Undecaprenyl phosphate => MurAc(oyl-L-Ala-D-gamma-Glu-L-Lys-D-Ala-D-Ala)-diphospho-undecaprenol. UDPMurNAc(oyl-L-Ala-D-gamma-Glu-L-Lys-D-Ala-D-Ala) + di-trans,poly-cis-Undecaprenyl phosphate <=> UMP + MurAc(oyl-L-Ala-D-gamma-Glu-L-Lys-D-Ala-D-Ala)-diphospho-undecaprenol (R05629, EC 2.7.8.13). Catalysed by phospho-N-acetylmuramoyl-pentapeptide-transferase: B7495_07695.
  MurAc(oyl-L-Ala-D-gamma-Glu-L-Lys-D-Ala-D-Ala)-diphospho-undecaprenol => Undecaprenyl-diphospho-N-acetylmuramoyl-(N-acetylglucosamine)-L-alanyl-gamma-D-glutamyl-L-lysyl-D-alanyl-D-alanine. MurAc(oyl-L-Ala-D-gamma-Glu-L-Lys-D-Ala-D-Ala)-diphospho-undecaprenol + UDP-N-acetyl-alpha-D-glucosamine <=> Undecaprenyl-diphospho-N-acetylmuramoyl-(N-acetylglucosamine)-L-alanyl-gamma-D-glutamyl-L-lysyl-D-alanyl-D-alanine + UDP (R05662, EC 2.4.1.227). Catalysed by UDP-N-acetylglucosamine--N-acetylmuramyl-(pentapeptide) pyrophosphoryl-undecaprenol N-acetylglucosamine transferase: B7495_07710.
  Undecaprenyl-diphospho-N-acetylmuramoyl-(N-acetylglucosamine)-L-alanyl-gamma-D-glutamyl-L-lysyl-D-alanyl-D-alanine => Undecaprenyl-diphospho-N-acetylmuramoyl-(N-acetylglucosamine)-L-alanyl-D-isoglutaminyl-L-lysyl-D-alanyl-D-alanine. ATP + Undecaprenyl-diphospho-N-acetylmuramoyl-(N-acetylglucosamine)-L-alanyl-gamma-D-glutamyl-L-lysyl-D-alanyl-D-alanine + Ammonia <=> ADP + Orthophosphate + Undecaprenyl-diphospho-N-acetylmuramoyl-(N-acetylglucosamine)-L-alanyl-D-isoglutaminyl-L-lysyl-D-alanyl-D-alanine (R05030, EC 6.3.5.13). Catalysed by lipid II isoglutaminyl synthase (glutamine-hydrolysing): B7495_08345.
  UDP-N-acetylmuramoyl-L-alanyl-D-glutamate => UDP-N-acetylmuramoyl-L-alanyl-gamma-D-glutamyl-meso-2,6-diaminopimelate. ATP + UDP-N-acetylmuramoyl-L-alanyl-D-glutamate + meso-2,6-Diaminoheptanedioate <=> ADP + Orthophosphate + UDP-N-acetylmuramoyl-L-alanyl-gamma-D-glutamyl-meso-2,6-diaminopimelate (R02788, EC 6.3.2.13). Catalysed by UDP-N-acetylmuramoyl-L-alanyl-D-glutamate--2,6-diaminopimelate ligase: B7495_00260, B7495_07685.
  UDP-N-acetylmuramoyl-L-alanyl-gamma-D-glutamyl-meso-2,6-diaminopimelate + D-Alanyl-D-alanine => UDP-N-acetylmuramoyl-L-alanyl-D-glutamyl-6-carboxy-L-lysyl-D-alanyl-D-alanine. ATP + UDP-N-acetylmuramoyl-L-alanyl-gamma-D-glutamyl-meso-2,6-diaminopimelate + D-Alanyl-D-alanine <=> ADP + Orthophosphate + UDP-N-acetylmuramoyl-L-alanyl-D-glutamyl-6-carboxy-L-lysyl-D-alanyl-D-alanine (R04617, EC 6.3.2.10). Catalysed by UDP-N-acetylmuramoyl-tripeptide--D-alanyl-D-alanine ligase: B7495_07690.
  UDP-N-acetylmuramoyl-L-alanyl-D-glutamyl-6-carboxy-L-lysyl-D-alanyl-D-alanine + di-trans,poly-cis-Undecaprenyl phosphate => Undecaprenyl-diphospho-N-acetylmuramoyl-L-alanyl-D-glutamyl-meso-2,6-diaminopimeloyl-D-alanyl-D-alanine. UDP-N-acetylmuramoyl-L-alanyl-D-glutamyl-6-carboxy-L-lysyl-D-alanyl-D-alanine + di-trans,poly-cis-Undecaprenyl phosphate <=> UMP + Undecaprenyl-diphospho-N-acetylmuramoyl-L-alanyl-D-glutamyl-meso-2,6-diaminopimeloyl-D-alanyl-D-alanine (R05630, EC 2.7.8.13). Catalysed by phospho-N-acetylmuramoyl-pentapeptide-transferase: B7495_07695.
  Undecaprenyl-diphospho-N-acetylmuramoyl-L-alanyl-D-glutamyl-meso-2,6-diaminopimeloyl-D-alanyl-D-alanine => Undecaprenyl-diphospho-N-acetylmuramoyl-(N-acetylglucosamine)-L-alanyl-D-glutamyl-meso-2,6-diaminopimeloyl-D-alanyl-D-alanine. Undecaprenyl-diphospho-N-acetylmuramoyl-L-alanyl-D-glutamyl-meso-2,6-diaminopimeloyl-D-alanyl-D-alanine + UDP-N-acetyl-alpha-D-glucosamine <=> Undecaprenyl-diphospho-N-acetylmuramoyl-(N-acetylglucosamine)-L-alanyl-D-glutamyl-meso-2,6-diaminopimeloyl-D-alanyl-D-alanine + UDP (R05032, EC 2.4.1.227). Catalysed by UDP-N-acetylglucosamine--N-acetylmuramyl-(pentapeptide) pyrophosphoryl-undecaprenol N-acetylglucosamine transferase: B7495_07710.
  UDP-N-acetyl-3-(1-carboxyvinyl)-D-glucosamine => UDP-N-acetylmuramate. UDP-N-acetylmuramate + NADP+ <=> UDP-N-acetyl-3-(1-carboxyvinyl)-D-glucosamine + NADPH + H+ (R03192, EC 1.3.1.98). Catalysed by UDP-N-acetylmuramate dehydrogenase: B7495_01395.
  D-Alanine <=> D-Alanyl-D-alanine. ATP + 2 D-Alanine <=> ADP + Orthophosphate + D-Alanyl-D-alanine (R01150, EC 6.3.2.4). Catalysed by D-alanine-D-alanine ligase: B7495_10420, B7495_17790.
  trans,trans-Farnesyl diphosphate => di-trans,poly-cis-Undecaprenyl diphosphate. trans,trans-Farnesyl diphosphate + 8 Isopentenyl diphosphate <=> di-trans,poly-cis-Undecaprenyl diphosphate + 8 Diphosphate (R06447, EC 2.5.1.31). Catalysed by undecaprenyl diphosphate synthase: B7495_08060.
  di-trans,poly-cis-Undecaprenyl diphosphate => di-trans,poly-cis-Undecaprenyl phosphate. di-trans,poly-cis-Undecaprenyl diphosphate + H2O <=> di-trans,poly-cis-Undecaprenyl phosphate + Orthophosphate (R05627, EC 3.6.1.27). Catalysed by undecaprenyl-diphosphatase: B7495_08565.

[Other genes on the map]
  B7495_00100: cell division protein FtsW [K03588; EC 2.4.99.28]
  ftsW (B7495_07705): putative lipid II flippase FtsW [K03588; EC 2.4.99.28]
  B7495_07680: peptidoglycan glycosyltransferase [K03587; EC 3.4.16.4]
  B7495_00095: cell division protein FtsI [K05364]
  B7495_08665: D-alanyl-D-alanine endopeptidase [K07258; EC 3.4.16.4]
  B7495_09950: hypothetical protein [K07258; EC 3.4.16.4]
  B7495_02600: D-alanyl-D-alanine carboxypeptidase [K07259; EC 3.4.16.4, 3.4.21.-]
  B7495_00785: hypothetical protein [K07260; EC 3.4.17.14]
